Peroxisome - Kibdelosporangium phytohabitans
KEGG pathway kphy04146
Organism: Kibdelosporangium phytohabitans (Prokaryotes > Bacteria > Actinomycetota > Kibdelosporangium)
Genes are placed on KEGG's reference pathway by orthology. The organism may not use every step.
Class: Cellular Processes > Transport and catabolism

## Genes
* AOZ06_08810: carnitine dehydratase [K01796; EC 5.1.99.4]
* AOZ06_47520: carnitine dehydratase [K01796; EC 5.1.99.4]
* AOZ06_31800: acyl-CoA oxidase [K00232; EC 1.3.3.6]
* AOZ06_00580: AMP-binding protein [K01897; EC 6.2.1.3]
* AOZ06_03530: long-chain fatty acid--CoA ligase [K01897; EC 6.2.1.3]
* AOZ06_13640: long-chain fatty acid--CoA ligase [K01897; EC 6.2.1.3]
* AOZ06_38000: acyl-CoA synthetase [K01897; EC 6.2.1.3]
* AOZ06_38875: AMP-dependent synthetase [K01897; EC 6.2.1.3]
* AOZ06_42495: acyl-CoA synthetase [K01897; EC 6.2.1.3]
* AOZ06_48250: acyl-CoA synthetase [K01897; EC 6.2.1.3]
* AOZ06_50510: acyl-CoA synthetase [K01897; EC 6.2.1.3]
* AOZ06_07285: NADH pyrophosphatase [K03426; EC 3.6.1.22]
* AOZ06_27675: hypothetical protein [K03426; EC 3.6.1.22]
* AOZ06_24815: carnitine O-acetyltransferase [K00624; EC 2.3.1.7]
* AOZ06_03430: alkyldihydroxyacetonephosphate synthase [K00803; EC 2.5.1.26]
* AOZ06_46875: serine--glyoxylate aminotransferase [K00830; EC 2.6.1.44, 2.6.1.45, 2.6.1.51]
* AOZ06_48900: isocitrate dehydrogenase [K00031; EC 1.1.1.42]
* AOZ06_30290: citramalate synthase [K01640; EC 4.1.3.4]
* AOZ06_48350: hydroxymethylglutaryl-CoA lyase [K01640; EC 4.1.3.4]
* AOZ06_08560: catalase [K03781; EC 1.11.1.6]
* AOZ06_39330: catalase [K03781; EC 1.11.1.6]
* AOZ06_01140: hypothetical protein [K04565; EC 1.15.1.1]
* AOZ06_41870: superoxide dismutase [K04565; EC 1.15.1.1]
* AOZ06_03100: superoxide dismutase [K04564; EC 1.15.1.1]
